Organism: Oryza alta
Source: MapMan bin assignment (PLAZA 5.0)

Genes assigned to this bin (4):
GWHGAZTO020423 GWHGAZTO072069 GWHGAZTO059459 GWHGAZTO032392

MapMan bin: Multi-process regulation > Programmed Cell Death (PCD) system > vacuole-mediated cell death > cysteine protease (XCP)
Identifier: 27.2.4.4
Parent bin: Multi-process regulation > Programmed Cell Death (PCD) system > vacuole-mediated cell death
